One subsystem of Lactobacillus sp. N54.MGS-719 (Tjmoutinho/Lactobacillus), a genome-scale metabolic model of Lactobacillus sp.: 7 reactions and 4 genes.
The model file names no subsystems; reactions are grouped by the subsystem or pathway that their identifiers have in BiGG, VMH, KEGG or MetaCyc, so a group may be only a fragment of its pathway.

1. N6-Acetyl-LL-2,6-diaminoheptanedioate amidohydrolase, EC 3.5.1.47
   H2O + N-acetyl-LL-2,6-diaminopimelate ⇌ Acetate + LL-2,6-Diaminopimelate  (cytosol)
   Genes: 1637512_._3_._peg_._1179

2. LL-2,6-Diaminoheptanedioate 2-epimerase, EC 5.1.1.7
   LL-2,6-Diaminopimelate ⇌ meso-2,6-Diaminopimelate  (cytosol)
   Genes: 1637512_._3_._peg_._321

3. meso-2,6-diaminoheptanedioate carboxy-lyase (L-lysine-forming), EC 4.1.1.20
   H+ + meso-2,6-Diaminopimelate → CO2 + L-Lysine  (cytosol)
   Genes: 1637512_._3_._peg_._1177

4. UDP-N-acetylmuramoyl-L-alanyl-D-glutamate:(L)-meso-2,6-diaminoheptanedioate gamma-ligase (ADP-forming), EC 6.3.2.13
   ATP + meso-2,6-Diaminopimelate + UDP-N-acetylmuramoyl-L-alanyl-D-glutamate → ADP + Phosphate + H+ + UDP-N-acetylmuramoyl-L-alanyl-D-gamma-glutamyl-meso-2-6-diaminopimelate  (cytosol)

5. UDP-N-acetylmuramoyl-L-alanyl-D-glutamyl-meso-2,6-diaminoheptanedioate:D-alanyl-D-alanine ligase(ADP-forming), EC 6.3.2.10, 6.3.2.15
   ATP + Ala-Ala + UDP-N-acetylmuramoyl-L-alanyl-D-gamma-glutamyl-meso-2-6-diaminopimelate → ADP + Phosphate + H+ + UDP-N-acetylmuramoyl-L-alanyl-D-glutamyl-6-carboxy-L-lysyl-D-alanyl- D-alanine  (cytosol)

6. rxn03012, EC 3.5.99.-
   L-2-Amino-6-oxopimelate → H2O + H+ + tetrahydrodipicolinate  (cytosol)

7. Acetyl-CoA:L-2,3,4,5-tetrahydrodipicolinate N2-acetyltransferase, EC 2.3.1.89
   H2O + Acetyl-CoA + tetrahydrodipicolinate ⇌ CoA + L-2-Acetamido-6-oxopimelate  (cytosol)
   Genes: 1637512_._3_._peg_._1178

Genes: 1637512_._3_._peg_._1178, 1637512_._3_._peg_._321, 1637512_._3_._peg_._1179, 1637512_._3_._peg_._1177

Subsystem: Lysine biosynthesis